D-tagatose 6-phosphate degradation in Domibacillus epiphyticus

Class: Carbohydrate metabolism. Proteins placed by automatic annotation (unreviewed entries).

Sub-pathway: D-glyceraldehyde 3-phosphate and glycerone phosphate from D-tagatose 6-phosphate
Step 1 of 2: tagatose-6-phosphate kinase (EC 2.7.1.144). Genes: BTO28_06345 (A0A1V2A987)
  D-tagatofuranose 6-phosphate + ATP = D-tagatofuranose 1,6-bisphosphate + ADP + H(+) [RHEA:12420]
